CMP-3-deoxy-D-manno-octulosonate biosynthesis in Acinetobacter wuhouensis

Class: Nucleotide-sugar biosynthesis. Proteins placed by automatic annotation (unreviewed entries).

Sub-pathway: CMP-3-deoxy-D-manno-octulosonate from 3-deoxy-D-manno-octulosonate and CTP
Step 1 of 1: 3-deoxy-manno-octulosonate cytidylyltransferase (EC 2.7.7.38). Genes: kdsB (EXU28_15400, A0A3G2T1P4)
  3-deoxy-alpha-D-manno-oct-2-ulosonate + CTP = CMP-3-deoxy-beta-D-manno-octulosonate + diphosphate [RHEA:23448]
